Trappc11
Organism: Mus musculus (translated from human by orthology)
Identifier: B2RXC1
Protein name: Trafficking protein particle complex subunit 11

Regulation collected from pathway and interaction resources:
1. Binding partners, no direction known: Tecpr1 [SPIKE; PMID 20562859]; Trappc12 [HINT, Lit-BM-17; PMID 21525244, 33961781, 35271311, 26186194]; Trappc2 [HINT, Lit-BM-17; PMID 21525244, 35271311]; Trappc2b [HINT, Lit-BM-17; PMID 21525244, 35271311]; Trappc2l [HINT, Lit-BM-17; PMID 21525244, 33961781, 35271311]